Protoheme biosynthesis in Flavobacterium piscinae

Class: Porphyrin-containing compound metabolism. Proteins placed by automatic annotation (unreviewed entries).

Sub-pathway: protoheme from protoporphyrin-IX
Step 1 of 1: protoporphyrin ferrochelatase (EC 4.98.1.1); coproporphyrin ferrochelatase (EC 4.99.1.9). Genes: hemH (EQG68_04025, A0A4Q1KVL4)
  heme b + 2 H(+) = protoporphyrin IX + Fe(2+) [RHEA:22584]
  Fe-coproporphyrin III + 2 H(+) = coproporphyrin III + Fe(2+) [RHEA:49572]
